Phosphatidylinositol phosphate biosynthesis in Corynebacterium maris DSM 45190

Class: Phospholipid metabolism. Proteins placed by automatic annotation (unreviewed entries).

Member. Genes: B841_07455 (S5SUU9)
  1,2-di-(9Z-octadecenoyl)-sn-glycero-3-cytidine-5'-diphosphate + 1D-myo-inositol 3-phosphate = 1,2-di-(9Z-octadecenoyl)-sn-glycero-3-phospho-(1D-myo-inositol-3-phosphate) + CMP + H(+) [RHEA:61216]
  a CDP-1,2-diacyl-sn-glycerol + 1D-myo-inositol 3-phosphate = a 1,2-diacyl-sn-glycero-3-phospho-(1D-myo-inositol-3-phosphate) + CMP + H(+) [RHEA:60504]
